CA1
Organism: Homo sapiens
Modification: phosphorylation
Evidence: text mining, prediction, high-throughput screens or automatic expansion of pathway diagrams; not curated as such by hand; the effect may be indirect
Protein name: Carbonic anhydrase 1

Proteins and sites reported downstream:
1. CAMK4: Thr200 [REACH; PMID 34715352]
2. GRIA1: Ser863 [REACH; PMID 19084907]
3. MARCKS: Ser159 [REACH; PMID 20074623]; Ser163 [REACH; PMID 20074623]